CTP biosynthesis via de novo pathway in Vibrio hepatarius

Class: Pyrimidine metabolism. Proteins placed by automatic annotation (unreviewed entries).

Sub-pathway: UDP from UMP (UMPK route)
Step 1 of 1: UMP kinase (EC 2.7.4.22). Genes: pyrH (G3ESJ6), pyrH (AKJ31_09675, A0A0M0I037)
  UMP + ATP = UDP + ADP [RHEA:24400]

Sub-pathway: CTP from UDP
Step 2 of 2: CTP synthase (glutamine hydrolyzing) (EC 6.3.4.2). Genes: pyrG (AKJ31_10490, A0A0M0I167)
  UTP + L-glutamine + ATP + H2O = CTP + L-glutamate + ADP + phosphate + 2 H(+) [RHEA:26426]
  L-glutamine + H2O = L-glutamate + NH4(+) [RHEA:15889]
  UTP + NH4(+) + ATP = CTP + ADP + phosphate + 2 H(+) [RHEA:16597]
